A KEGG organism pathway
Organism: Candidatus Ponderosibacter sp. Uisw_141_02 (Prokaryotes > Bacteria > Alphaproteobacteria > Ponderosibacter)
Projected from a reference pathway through KEGG orthologs, so not all of it need apply to this organism.
Only part of this genome's gene assignments is listed here.

## Reaction sequence 1 (genes listed for only part of it)
1) L-Glutamate => N-Acetyl-L-glutamate. Reaction R00259.
2) N-Acetyl-L-glutamate => N-Acetyl-L-glutamate 5-phosphate. ATP + N-Acetyl-L-glutamate <=> ADP + N-Acetyl-L-glutamate 5-phosphate (R02649, EC 2.7.2.8). Catalysed by acetylglutamate kinase: argB (ABXT40_00345).
3) N-Acetyl-L-glutamate 5-phosphate => N-Acetyl-L-glutamate 5-semialdehyde. N-Acetyl-L-glutamate 5-semialdehyde + Orthophosphate + NADP+ <=> N-Acetyl-L-glutamate 5-phosphate + NADPH + H+ (R03443, EC 1.2.1.38). Catalysed by N-acetyl-gamma-glutamyl-phosphate reductase: argC (ABXT40_02235).
4) N-Acetyl-L-glutamate 5-semialdehyde => N-Acetylornithine. Reaction R02283.
5) N-Acetylornithine => L-Ornithine. N-Acetylornithine + H2O <=> Acetate + L-Ornithine (R00669, EC 3.5.1.16). Catalysed by acetylornithine deacetylase: argE (ABXT40_09795).

## Reaction sequence 2 (genes listed for only part of it)
1) Ammonia => L-Glutamine. Reaction R00253.
2) L-Glutamine => Carbamoyl phosphate. 2 ATP + L-Glutamine + HCO3- + H2O <=> 2 ADP + Orthophosphate + L-Glutamate + Carbamoyl phosphate (R00575, EC 6.3.5.5). Catalysed by carbamoyl-phosphate synthase large subunit: carB (ABXT40_02640); carbamoyl-phosphate synthase small subunit: carA (ABXT40_02645).
3) Carbamoyl phosphate => L-Citrulline. Carbamoyl phosphate + L-Ornithine <=> Orthophosphate + L-Citrulline (R01398, EC 2.1.3.3). Catalysed by ornithine carbamoyltransferase: argF (ABXT40_10745).
4) L-Citrulline => N-(L-Arginino)succinate. Reaction R01954.
5) N-(L-Arginino)succinate => L-Arginine. N-(L-Arginino)succinate <=> Fumarate + L-Arginine (R01086, EC 4.3.2.1). Catalysed by argininosuccinate lyase: argH (ABXT40_10815).
6) L-Arginine => CO2 + Ammonia. Reaction R13308.

## Further reactions
* N-Acetyl-L-citrulline => L-Citrulline. N-Acetyl-L-citrulline + H2O <=> Acetate + L-Citrulline (R09107, EC 3.5.1.16). Catalysed by acetylornithine deacetylase: argE.
* L-Glutamine => Ammonia. L-Glutamine + H2O <=> L-Glutamate + Ammonia (R00256, EC 3.5.1.2, 6.3.5.5). Catalysed by carbamoyl-phosphate synthase large subunit: carB; carbamoyl-phosphate synthase small subunit: carA; phosphoribosylformylglycinamidine synthase subunit PurQ / glutaminase: purQ (ABXT40_06900).
* Urea => Ammonia + HCO3-. Urea + 2 H2O <=> HCO3- + 2 Ammonia (R13420, EC 3.5.1.5). Catalysed by urease subunit alpha: ureC (ABXT40_01380).

The pathway described above: Arginine biosynthesis - Candidatus Ponderosibacter sp. Uisw_141_02
KEGG pathway pond00220
Class: Metabolism > Amino acid metabolism
